# Mismatch repair - Xanthobacter dioxanivorans
KEGG pathway xdi03430
Organism: Xanthobacter dioxanivorans (Prokaryotes > Bacteria > Alphaproteobacteria > Xanthobacter)
Derived from the reference map by orthology, which does not show that the pathway is active here.
Class: Genetic Information Processing > Replication and repair

Genes
mutS (EZH22_07385): DNA mismatch repair protein MutS [K03555]
EZH22_10730: ATP-dependent helicase [K03657; EC 5.6.2.4]
EZH22_26375: UvrD-helicase domain-containing protein [K03657; EC 5.6.2.4]
EZH22_15070: exodeoxyribonuclease VII large subunit [K03601; EC 3.1.11.6]
EZH22_24890: exodeoxyribonuclease VII small subunit [K03602; EC 3.1.11.6]
ssb (EZH22_18800): single-stranded DNA-binding protein [K03111]
dnaE (EZH22_19925): DNA polymerase III subunit alpha [K02337; EC 2.7.7.7]
EZH22_08265: DNA polymerase III subunit beta [K02338; EC 2.7.7.7]
EZH22_05500: DNA polymerase III subunit gamma/tau [K02343; EC 2.7.7.7]
EZH22_26520: DNA polymerase III subunit delta [K02340; EC 2.7.7.7]
EZH22_21010: DNA polymerase III subunit delta' [K02341; EC 2.7.7.7]
EZH22_05010: DNA polymerase III subunit epsilon [K02342; EC 2.7.7.7]
dnaQ (EZH22_07715): DNA polymerase III subunit epsilon [K02342; EC 2.7.7.7]
EZH22_26475: DNA polymerase III subunit chi [K02339; EC 2.7.7.7]
